# Secondary metabolism > terpenoids > cycloartenol biosynthesis

Organism: Selaginella moellendorffii
Source: MapMan bin assignment (PLAZA 5.0)

Secondary metabolism > terpenoids > cycloartenol biosynthesis > squalene synthase (1):
SMO137G0119

Secondary metabolism > terpenoids > cycloartenol biosynthesis > squalene epoxidase (1):
SMO141G0249

Secondary metabolism > terpenoids > cycloartenol biosynthesis > cycloartenol synthase (2):
SMO002G0015, SMO356G0651

Identifier: 9.1.5
Parent bin: Secondary metabolism > terpenoids
Child terms with annotated genes: Secondary metabolism > terpenoids > cycloartenol biosynthesis > squalene synthase (1); Secondary metabolism > terpenoids > cycloartenol biosynthesis > squalene epoxidase (1); Secondary metabolism > terpenoids > cycloartenol biosynthesis > cycloartenol synthase (2)
